Lipid metabolism > fatty acid biosynthesis > mitochondrial fatty acid synthase (mtFAS) system > malonyl-CoA synthetase (mtMCS)
Trochodendron aralioides, MapMan bin assignment (PLAZA 5.0)

Identifier: 5.1.5.3
Parent bin: Lipid metabolism > fatty acid biosynthesis > mitochondrial fatty acid synthase (mtFAS) system

Genes assigned to this bin (2):
- TAR624G0382
- TAR636G0874
